Molybdopterin biosynthesis in Polaribacter porphyrae

Class: Cofactor biosynthesis. Proteins placed by automatic annotation (unreviewed entries).

Member: molybdopterin molybdotransferase (EC 2.10.1.1). Genes: BTO18_11455 (A0A2S7WR36)
  adenylyl-molybdopterin + molybdate = Mo-molybdopterin + AMP + H(+) [RHEA:35047]
Member: GTP 3',8-cyclase (EC 4.1.99.22). Genes: BTO18_11445 (A0A2S7WQ73)
  GTP + AH2 + S-adenosyl-L-methionine = (8S)-3',8-cyclo-7,8-dihydroguanosine 5'-triphosphate + 5'-deoxyadenosine + L-methionine + A + H(+) [RHEA:49576]
Member: cyclic pyranopterin monophosphate synthase (EC 4.6.1.17). Genes: BTO18_11465 (A0A2S7WQ87)
  (8S)-3',8-cyclo-7,8-dihydroguanosine 5'-triphosphate = cyclic pyranopterin phosphate + diphosphate [RHEA:49580]
Other members. Genes: BTO18_09935 (A0A2S7WPE1)
